Pathway: Histidine metabolism - Lentilactobacillus parabuchneri
KEGG pathway lpar00340
Organism: Lentilactobacillus parabuchneri (Prokaryotes > Bacteria > Bacilli > Lentilactobacillus)
Projected from a reference pathway through KEGG orthologs, so not all of it need apply to this organism.
Class: Metabolism > Amino acid metabolism

[Histidine biosynthesis, PRPP => histidine (module M00026, complete in this genome)]
(1) 5-Phospho-alpha-D-ribose 1-diphosphate <=> 1-(5-Phospho-D-ribosyl)-ATP. 1-(5-Phospho-D-ribosyl)-ATP + Diphosphate <=> ATP + 5-Phospho-alpha-D-ribose 1-diphosphate (R01071, EC 2.4.2.17). Catalysed by ATP phosphoribosyltransferase: FAM21731_00203; ATP phosphoribosyltransferase regulatory subunit: FAM21731_00204.
(2) 1-(5-Phospho-D-ribosyl)-ATP => Phosphoribosyl-AMP. 1-(5-Phospho-D-ribosyl)-ATP + H2O <=> Phosphoribosyl-AMP + Diphosphate (R04035, EC 3.6.1.31). Catalysed by phosphoribosyl-ATP pyrophosphohydrolase: FAM21731_00197.
(3) Phosphoribosyl-AMP => 5-(5-Phospho-D-ribosylaminoformimino)-1-(5-phosphoribosyl)-imidazole-4-carboxamide. Phosphoribosyl-AMP + H2O <=> 5-(5-Phospho-D-ribosylaminoformimino)-1-(5-phosphoribosyl)-imidazole-4-carboxamide (R04037, EC 3.5.4.19). Catalysed by phosphoribosyl-AMP cyclohydrolase: FAM21731_00198.
(4) 5-(5-Phospho-D-ribosylaminoformimino)-1-(5-phosphoribosyl)-imidazole-4-carboxamide <=> N-(5'-Phospho-D-1'-ribulosylformimino)-5-amino-1-(5''-phospho-D-ribosyl)-4-imidazolecarboxamide (R04640, EC 5.3.1.16). Catalysed by phosphoribosylformimino-5-aminoimidazole carboxamide ribotide isomerase: FAM21731_00200.
(5) N-(5'-Phospho-D-1'-ribulosylformimino)-5-amino-1-(5''-phospho-D-ribosyl)-4-imidazolecarboxamide => D-erythro-1-(Imidazol-4-yl)glycerol 3-phosphate. N-(5'-Phospho-D-1'-ribulosylformimino)-5-amino-1-(5''-phospho-D-ribosyl)-4-imidazolecarboxamide + L-Glutamine <=> D-erythro-1-(Imidazol-4-yl)glycerol 3-phosphate + 1-(5'-Phosphoribosyl)-5-amino-4-imidazolecarboxamide + L-Glutamate (R04558, EC 4.3.2.10). Catalysed by imidazole glycerol-phosphate synthase subunit HisF: FAM21731_00199; imidazole glycerol-phosphate synthase subunit HisH: FAM21731_00201.
(6) D-erythro-1-(Imidazol-4-yl)glycerol 3-phosphate => 3-(Imidazol-4-yl)-2-oxopropyl phosphate. D-erythro-1-(Imidazol-4-yl)glycerol 3-phosphate <=> 3-(Imidazol-4-yl)-2-oxopropyl phosphate + H2O (R03457, EC 4.2.1.19). Catalysed by imidazoleglycerol-phosphate dehydratase: FAM21731_00202.
(7) 3-(Imidazol-4-yl)-2-oxopropyl phosphate <=> L-Histidinol phosphate. L-Histidinol phosphate + 2-Oxoglutarate <=> 3-(Imidazol-4-yl)-2-oxopropyl phosphate + L-Glutamate (R03243, EC 2.6.1.9). Catalysed by histidinol-phosphate aminotransferase: FAM21731_00196.
(8) L-Histidinol phosphate => L-Histidinol. L-Histidinol phosphate + H2O <=> L-Histidinol + Orthophosphate (R03013, EC 3.1.3.15). Catalysed by histidinol-phosphatase (PHP family): FAM21731_00206.
(9) L-Histidinol => L-Histidinal. L-Histidinol + NAD+ <=> L-Histidinal + NADH + H+ (R03012, EC 1.1.1.23). Catalysed by histidinol dehydrogenase: FAM21731_00291.
(10) L-Histidinal => L-Histidine. L-Histidinal + H2O + NAD+ <=> L-Histidine + NADH + H+ (R01163, EC 1.1.1.23). Catalysed by histidinol dehydrogenase: FAM21731_00291.

[Further reactions]
* L-Histidine => Histamine. L-Histidine <=> Histamine + CO2 (R01167, EC 4.1.1.22). Catalysed by histidine decarboxylase: FAM21731_00900.

[Compounds on the reference map, across all species]
L-Glutamate; 2-Oxoglutarate; L-Aspartate; 5-Phospho-alpha-D-ribose 1-diphosphate; L-Histidine; Carnosine; Histamine; N-Formimino-L-glutamate; Urocanate; L-Histidinol; N-Formyl-L-aspartate; N-Formyl-L-glutamate; L-Histidinol phosphate; N(pi)-Methyl-L-histidine; beta-Alanyl-N(pi)-methyl-L-histidine; 3-(Imidazol-4-yl)-2-oxopropyl phosphate; L-Histidinal; 1-(5-Phospho-D-ribosyl)-ATP; Phosphoribosyl-AMP; Imidazole-4-acetate; Imidazol-5-yl-pyruvate; N-Formimino-L-aspartate; 4-Imidazolone-5-propanoate; 1-(5-Phosphoribosyl)imidazole-4-acetate; D-erythro-1-(Imidazol-4-yl)glycerol 3-phosphate; 1-(5'-Phosphoribosyl)-5-amino-4-imidazolecarboxamide; 5-(5-Phospho-D-ribosylaminoformimino)-1-(5-phosphoribosyl)-imidazole-4-carboxamide; N-(5'-Phospho-D-1'-ribulosylformimino)-5-amino-1-(5''-phospho-D-ribosyl)-4-imidazolecarboxamide; N-Methylhistamine; Imidazole-4-acetaldehyde; (1-Ribosylimidazole)-4-acetate; 4-Imidazolone-5-acetate; 4-(beta-Acetylaminoethyl)imidazole; Hydantoin-5-propionate; Imidazole lactate; Ergothioneine; Thiourocanic acid; 4-Oxoglutaramate; Hercynine; Methylimidazole acetaldehyde; Methylimidazoleacetic acid; N-Carbamyl-L-glutamate; Isoglutamine; Formylisoglutamine; Dihydrourocanate; S-(Hercyn-2-yl)-L-cysteine S-oxide; gamma-L-Glutamyl-S-(hercyn-2-yl)-L-cysteine S-oxide

[Modules complete in this genome]
* Histidine biosynthesis, PRPP => histidine (M00026)

[Related pathways]
* Pentose phosphate pathway; Purine metabolism; Alanine, aspartate and glutamate metabolism
